Organism: Triticum aestivum
Source: MapMan bin assignment (PLAZA 5.0)

C-24 methyltransferase (10):
LOC123125861, LOC123105856, LOC123051437, LOC123098913, LOC123105904, LOC123093722, LOC543246, LOC123093657, LOC123181566, LOC123127363

Obtusifoliol 14-alpha demethylase (51):
- LOC123038761 (obtusifoliol 14-alpha demethylase-like)
- LOC123040112 (obtusifoliol 14-alpha demethylase-like)
- LOC123041115 (obtusifoliol 14-alpha demethylase-like)
- LOC123048277 (obtusifoliol 14-alpha demethylase-like)
- LOC123048512 (obtusifoliol 14-alpha demethylase-like)
- LOC123049129 (obtusifoliol 14-alpha demethylase-like)
- LOC123051110 (obtusifoliol 14-alpha demethylase-like)
- LOC123056613 (obtusifoliol 14-alpha demethylase-like)
- LOC123064331 (obtusifoliol 14-alpha demethylase-like)
- LOC123067667 (obtusifoliol 14-alpha demethylase-like)
- LOC123074048 (obtusifoliol 14-alpha demethylase-like)
- LOC123075309 (obtusifoliol 14-alpha demethylase-like)
- LOC123076015 (obtusifoliol 14-alpha demethylase-like)
- LOC123085347 (obtusifoliol 14-alpha demethylase-like)
- LOC123086443 (obtusifoliol 14-alpha demethylase-like)
- LOC123089615 (obtusifoliol 14-alpha demethylase-like)
- LOC123089618 (obtusifoliol 14-alpha demethylase-like)
- LOC123089804 (obtusifoliol 14-alpha demethylase-like)
- LOC123089860 (obtusifoliol 14-alpha demethylase-like)
- LOC123091557 (obtusifoliol 14-alpha demethylase-like)
- LOC123096508 (obtusifoliol 14-alpha demethylase-like)
- LOC123100632 (obtusifoliol 14-alpha demethylase-like)
- LOC123101880 (obtusifoliol 14-alpha demethylase-like)
- LOC123101938 (obtusifoliol 14-alpha demethylase-like)
- LOC123101939 (obtusifoliol 14-alpha demethylase-like)
- LOC123101944 (obtusifoliol 14-alpha demethylase-like)
- LOC123110066 (obtusifoliol 14-alpha demethylase-like)
- LOC123115397 (obtusifoliol 14-alpha demethylase-like)
- LOC123115399 (obtusifoliol 14-alpha demethylase-like)
- LOC123115526 (obtusifoliol 14-alpha demethylase-like)
- LOC123119044 (obtusifoliol 14-alpha demethylase-like)
- LOC123119068 (obtusifoliol 14-alpha demethylase-like)
- LOC123124059 (obtusifoliol 14-alpha demethylase-like)
- LOC123124070 (obtusifoliol 14-alpha demethylase-like)
- LOC123124071 (obtusifoliol 14-alpha demethylase-like)
- LOC123160214 (obtusifoliol 14-alpha demethylase-like)
- LOC123184164 (obtusifoliol 14-alpha demethylase-like)
- LOC123187057 (obtusifoliol 14-alpha demethylase-like)
- LOC123191311 (obtusifoliol 14-alpha demethylase-like)
- TraesCS1B03G0755300
- TraesCS1D03G0626100
- TraesCS2A03G0420400
- TraesCS2B03G0104000
- TraesCS2B03G0105500
- TraesCS2D03G0041900
- TraesCS4B03G0934300
- TraesCS5A03G0009200
- TraesCS5A03G0011200
- TraesCS5A03G1304000
- TraesCS5D03G0011700
- TraesCS7A03G0908700

Delta14 reductase (3):
LOC123183233, LOC100270656, LOC123069393

Delta8-delta7 isomerase (12):
LOC123060184 LOC123068681 LOC123077191 LOC123106275 LOC123106276 LOC123115513 LOC123115514 LOC123115515 LOC123115525 LOC123124072 LOC123124073 TraesCS7D03G0155200

C-5 desaturase (3):
- LOC123059923 (delta(7)-sterol-C5(6)-desaturase)
- LOC123068378 (delta(7)-sterol-C5(6)-desaturase)
- LOC123076056 (delta(7)-sterol-C5(6)-desaturase)

Delta7 reductase (3):
LOC123063456, LOC123072467, LOC123080701

Delta24 reductase (3):
LOC123149858, LOC123162501, TraesCS7D03G1291100

Cyclopropylsterol isomerase (7):
LOC123086881, LOC123091100, LOC123096100, LOC123123551, LOC123128693, LOC123134769, LOC123145824

C-22 desaturase (7):
- LOC123077753 (cytochrome P450 710A1)
- LOC123094069 (cytochrome P450 710A1-like)
- TraesCS5A03G1297000
- LOC123069249 (cytochrome P450 710A1)
- LOC123060655 (cytochrome P450 710A1)
- LOC123162932 (cytochrome P450 710A1-like)
- LOC123157569 (cytochrome P450 710A1-like)

MapMan bin: Lipid metabolism > phytosterol biosynthesis > plant sterol pathway
Identifier: 5.5.1
Parent bin: Lipid metabolism > phytosterol biosynthesis
Child terms with annotated genes: Lipid metabolism > phytosterol biosynthesis > plant sterol pathway > sterol C-24 methyltransferase (10); Lipid metabolism > phytosterol biosynthesis > plant sterol pathway > obtusifoliol 14-alpha demethylase (51); Lipid metabolism > phytosterol biosynthesis > plant sterol pathway > sterol delta14 reductase (3); Lipid metabolism > phytosterol biosynthesis > plant sterol pathway > sterol delta8-delta7 isomerase (12); Lipid metabolism > phytosterol biosynthesis > plant sterol pathway > delta7-sterol C-5 desaturase (3); Lipid metabolism > phytosterol biosynthesis > plant sterol pathway > sterol delta7 reductase (3); Lipid metabolism > phytosterol biosynthesis > plant sterol pathway > sterol delta24 reductase (3); Lipid metabolism > phytosterol biosynthesis > plant sterol pathway > cyclopropylsterol isomerase (CPI) (7); Lipid metabolism > phytosterol biosynthesis > plant sterol pathway > sterol C-22 desaturase (7)
